Phosphatidylethanolamine biosynthesis in Paraglaciecola psychrophila 170

Class: Phospholipid metabolism. Proteins placed by automatic annotation (unreviewed entries).

Sub-pathway: phosphatidylethanolamine from CDP-diacylglycerol
Step 2 of 2: phosphatidylserine decarboxylase (EC 4.1.1.65). Genes: psd (C427_4486, K7AP35)
  a 1,2-diacyl-sn-glycero-3-phospho-L-serine + H(+) = a 1,2-diacyl-sn-glycero-3-phosphoethanolamine + CO2 [RHEA:20828]

Not placed at a step:
Other members. Genes: C427_4812 (K6Z4F0)
